EMBL GEMs Melaminivora alkalimesophila CY1: Transport, extracellular
Organism: Melaminivora alkalimesophila CY1
21 reactions and 10 genes.
The model file names no subsystems; reactions are grouped by the subsystem or pathway that their identifiers have in BiGG, VMH, KEGG or MetaCyc, so a group may be only a fragment of its pathway.

- Acetaldehyde [extracellular space] <-> Acetaldehyde [cytosol]. Acetaldehyde reversible transport, spontaneous (no gene).
- 1,5-Diaminopentane [cytosol] + H+ [extracellular space] + L-Lysine [extracellular space] -> H+ [cytosol] + L-Lysine [cytosol] + 1,5-Diaminopentane [extracellular space]. Lysine/Cadaverine antiporter, no gene assigned.
- CO2 [extracellular space] <-> CO2 [cytosol]. CO2 transporter via diffusion, spontaneous (no gene).
- ATP [cytosol] + H2O [cytosol] + Meso-2,6-Diaminoheptanedioate [extracellular space] -> Meso-2,6-Diaminoheptanedioate [cytosol] + ADP [cytosol] + H+ [cytosol] + Phosphate [cytosol]. M-diaminopimelic acid ABC transport, no gene assigned.
- H2O [extracellular space] <-> H2O [cytosol]. H2O transport via diffusion, spontaneous (no gene).
- Hydrogen sulfide [extracellular space] <-> Hydrogen sulfide [cytosol]. H2St, spontaneous (no gene).
- H+ [extracellular space] + Potassium [extracellular space] -> H+ [cytosol] + Potassium [cytosol]. Potassium reversible transport  via proton symport, encoded by WP_019372804.1.
- Sodium [cytosol] + H+ [extracellular space] -> H+ [cytosol] + Sodium [extracellular space]. Sodium proton antiporter  HNA is 11, encoded by WP_019373143.1 or WP_019373144.1 or WP_040435817.1.
- Ammonium [extracellular space] <-> Ammonium [cytosol]. Ammonia reversible transport, spontaneous (no gene).
- H2O [cytosol] + NMN [extracellular space] -> H+ [cytosol] + Nicotinamide [cytosol] + Alpha-D-Ribose 5-phosphate [cytosol]. NMN transport via NMN glycohydrolase (EC 3.2.2.14), no gene assigned.
- Nitric oxide [extracellular space] <-> Nitric oxide [cytosol]. NO transport (diffusion), no gene assigned.
- O2 [extracellular space] <-> O2 [cytosol]. O2 transport  diffusion, spontaneous (no gene).
- H+ [extracellular space] + Phosphate [extracellular space] <-> H+ [cytosol] + Phosphate [cytosol]. Phosphate reversible transport via symport, encoded by WP_040436264.1.
- Sodium [extracellular space] + (R)-Pantothenate [extracellular space] <-> Sodium [cytosol] + (R)-Pantothenate [cytosol]. Pantothenate sodium symporter, encoded by WP_019375203.1.
- H+ [extracellular space] + L-Proline [extracellular space] <-> H+ [cytosol] + L-Proline [cytosol]. L proline reversible transport via proton symport, encoded by WP_019374548.1.
- Pyridoxine [extracellular space] <-> Pyridoxine [cytosol]. Pyridoxine transport via diffusion, no gene assigned.
- Sodium [extracellular space] + L-Serine [extracellular space] -> Sodium [cytosol] + L-Serine [cytosol]. L-serine via sodium symport, encoded by WP_019375220.1.
- 2 Sodium [extracellular space] + Sulfate [extracellular space] -> 2 Sodium [cytosol] + Sulfate [cytosol]. SO4t4 2, encoded by WP_019373730.1.
- Spermidine [cytosol] + H+ [extracellular space] -> H+ [cytosol] + Spermidine [extracellular space]. Spermidine transport out via proton antiport, encoded by WP_019373425.1.
- Sodium [extracellular space] + L-Threonine [extracellular space] -> Sodium [cytosol] + L-Threonine [cytosol]. L-threonine  via sodium symport, encoded by WP_019375220.1.
- Urea [extracellular space] <-> Urea [cytosol]. Urea transport via facilitate diffusion, no gene assigned.